MapMan bin: Carbohydrate metabolism > nucleotide sugar biosynthesis > GDP-L-fucose biosynthesis > de novo biosynthesis > GDP-L-fucose synthase
Species: Arabidopsis thaliana
Database: MapMan bin assignment (MapMan store resource 532)
Identifier: 3.13.2.1.2
Parent bin: Carbohydrate metabolism > nucleotide sugar biosynthesis > GDP-L-fucose biosynthesis > de novo biosynthesis

Genes assigned to this bin (2):
- GER2
- GER1
